(S)-allantoin degradation in Psychrobacillus lasiicapitis

Class: Nitrogen metabolism. Proteins placed by automatic annotation (unreviewed entries).

Sub-pathway: allantoate from (S)-allantoin
Step 1 of 1: allantoinase (EC 3.5.2.5). Genes: allB (FG382_15575, A0A544T1N7), allB (FG382_15580, A0A544T1P2), allB (FG382_15610, A0A544T1P9), allB (FG382_15605, A0A544T1Q6)
  (S)-allantoin + H2O = allantoate + H(+) [RHEA:17029]
